Organism: Digitaria exilis
Source: MapMan bin assignment (PLAZA 5.0)

Genes assigned to this bin (5):
Dexi2B01G0009390, Dexi4A01G0008990, Dexi9A01G0027340, Dexi1B01G0021200, Dexi2A01G0010050

MapMan bin: Protein translocation > nucleus > nucleocytoplasmic transport > nuclear pore complex (NPC) > central subcomplex > nucleoporin (NUP54)
Identifier: 23.5.1.1.6.4
Parent bin: Protein translocation > nucleus > nucleocytoplasmic transport > nuclear pore complex (NPC) > central subcomplex
